Organism: Asparagus officinalis
Source: MapMan bin assignment (PLAZA 5.0)

Genes assigned to this bin (1):
- evm.TU.AsparagusV1_02.597.V1.1

MapMan bin: RNA processing > pre-mRNA splicing > U2-type-intron-specific major spliceosome > U2 small nuclear ribonucleoprotein particle (snRNP) > pre-mRNA splicing factor (SPF30)
Identifier: 16.2.1.2.6
Parent bin: RNA processing > pre-mRNA splicing > U2-type-intron-specific major spliceosome > U2 small nuclear ribonucleoprotein particle (snRNP)
